Organism: Solanum lycopersicum

Receptors in cell-cell communication lists:
1. K4C709: listed by PlantPhoneDB; from orthologs
2. K4C9L4: listed by PlantPhoneDB; from orthologs
3. K4CMZ4: listed by PlantPhoneDB; from orthologs
4. K4CPG5: listed by PlantPhoneDB; from orthologs
5. K4CQJ6: listed by PlantPhoneDB; from orthologs
6. K4D3J1: listed by PlantPhoneDB; from orthologs
7. K4D5E1: listed by PlantPhoneDB; from orthologs
8. K4DFH6: listed by PlantPhoneDB; from orthologs
9. LOC101251805: listed by PlantPhoneDB; from orthologs
10. LOC101262795: listed by PlantPhoneDB; from orthologs
11. SlMMP1: listed by PlantPhoneDB; from orthologs
12. SlMMP2: listed by PlantPhoneDB; from orthologs

Ligand: K4BV28